Pathway: Xylene degradation - Microbacterium elymi
KEGG pathway mely00622
Organism: Microbacterium elymi (Prokaryotes > Bacteria > Actinomycetota > Microbacterium)
Derived from the reference map by orthology, which does not show that the pathway is active here.
Only part of this genome's gene assignments is listed here.
Class: Metabolism > Xenobiotics biodegradation and metabolism

Reactions:
  4-Methylcatechol => 2-Hydroxy-5-methyl-cis,cis-muconic semialdehyde. 4-Methylcatechol + Oxygen <=> 2-Hydroxy-5-methyl-cis,cis-muconic semialdehyde (R05295, EC 1.13.11.2). Catalysed by catechol 2,3-dioxygenase: L2X98_23955.
  2,3-Dihydroxytoluene => 2-Hydroxy-6-keto-2,4-heptadienoate. 2,3-Dihydroxytoluene + Oxygen <=> 2-Hydroxy-6-keto-2,4-heptadienoate (R04089, EC 1.13.11.2). Catalysed by catechol 2,3-dioxygenase: L2X98_23955.
